SNARE interactions in vesicular transport - Megalobrama amblycephala (Wuchang bream)
KEGG pathway mamb04130
Organism: Megalobrama amblycephala (Wuchang bream) (Eukaryotes > Animals > Fishes > Cypriniformes)
The steps and any description are KEGG's general ones. This genome's genes are matched to them by orthology.
Class: Genetic Information Processing > Folding, sorting and degradation

Interactions and regulation (reference wiring, genes placed by orthology):
  Key: -> activation, -| inhibition, => induced expression, =| repressed expression, --- binding, -+- dissociation, ..> indirect effect, -/- lost interaction, ... state change.
  vamp1b group (vamp1b, vamp2, vamp1a, vamp3) -> the complex of 125269095 [SNAP23]/125269100 [SNAP23] + stx1a group (stx1a, stx2a, stx3b, stx3a, stx1b, stx2b, stx4, 125249022 [STX1A])
  vamp4 -> the complex of 125269095 [SNAP23]/125269100 [SNAP23] + stx1a group
  vamp4 -> the complex of stx16 + stx6 + vti1a/vti1b
  ykt6 -> the complex of vti1a/vti1b + stx8 + stx7l
  bet1l/bet1 -> the complex of sec22ba/sec22bb + gosr2 + stx5al/stx5a
  sec22ba/sec22bb -> the complex of bnip1b + use1 + stx18

Genes:
  stx1a (125248883): syntaxin-1A isoform X1 [K04560]
  125249022: syntaxin-1A-like [K04560]
  stx2a (125252226): syntaxin 2a isoform X1 [K08486]
  stx3b (125259000): syntaxin 3b isoform X1 [K08486]
  stx3a (125272203): syntaxin-3 [K08486]
  stx1b (125275785): syntaxin-1B [K08486]
  stx2b (125279752): syntaxin-2 isoform X1 [K08486]
  stx11a (125268668): syntaxin-11a [K08487]
  stx19 (125269899): syntaxin-19 [K08487]
  stx11b.1 (125277899): syntaxin-11b.1 [K08487]
  stx11b.2 (125277900): syntaxin-11b.2 [K08487]
  stx7l (125278476): syntaxin-7 [K08488]
  stx16 (125273558): syntaxin-16 isoform X1 [K08489]
  stx5al (125252193): syntaxin 5A, like [K08490]
  stx5a (125275657): syntaxin-5a [K08490]
  stx17 (125243550): LOW QUALITY PROTEIN: syntaxin-17 [K08491]
  stx18 (125267403): syntaxin-18 [K08492]
  vti1a (125255338): vesicle transport through interaction with t-SNAREs homolog 1A isoform X1 [K08493]
  vti1b (125277110): vesicle transport through interaction with t-SNAREs homolog 1B isoform X1 [K08493]
  gosr1 (125248737): Golgi SNAP receptor complex member 1 isoform X1 [K08495]
  gosr2 (125272054): Golgi SNAP receptor complex member 2 [K08496]
  bnip1b (125253066): vesicle transport protein SEC20 [K08497]
  stx6 (125251547): syntaxin-6 isoform X1 [K08498]
  stx8 (125273844): syntaxin-8 isoform X1 [K08501]
  bet1l (125246833): BET1-like protein [K08504]
  bet1 (125274980): BET1 homolog [K08504]
  use1 (125263651): vesicle transport protein USE1 [K08507]
  125269095: synaptosomal-associated protein 23-like isoform X1 [K08508]
  125269100: synaptosomal-associated protein 23-like isoform X1 [K08508]
  snap29 (125279972): synaptosomal-associated protein 29 [K08509]
  vamp1b (125243515): vesicle-associated membrane protein 2 isoform X1 [K08510]
  si:ch73-234b20.5 (125255634): vesicle-associated membrane protein 8 [K08512]
  vamp8 (125266526): vesicle-associated membrane protein 8 [K08512]
  vamp4 (125279086): vesicle-associated membrane protein 4 isoform X1 [K08513]
  vamp5 (125266528): vesicle-associated membrane protein 5 [K08514]
  vamp7 (125261078): vesicle-associated membrane protein 7 [K08515]
  ykt6 (125262481): synaptobrevin homolog YKT6 [K08516]
  sec22ba (125251611): vesicle-trafficking protein SEC22b-A [K08517]
  sec22bb (125279325): vesicle-trafficking protein SEC22b-B isoform X1 [K08517]
  stx4 (125255405): syntaxin-4 [K13502]
  vamp2 (125260058): vesicle-associated membrane protein 2 [K13504]
  vamp1a (125275271): vesicle associated membrane protein 1a [K13504]
  vamp3 (125256627): vesicle-associated membrane protein 3 [K13505]
